Aminoacyl-tRNA synthetases in Novosphingobium resinovorum SA1

Genome GCF_001742225.1 (Alphaproteobacteria); 22 of 26 orthologous groups present.

- AlaS, Alanyl-tRNA synthetase (COG0013; EC 6.1.1.7): BES08_RS07940 (WP_069708033.1, 882 aa)
  tRNA(Ala) + L-alanine + ATP = L-alanyl-tRNA(Ala) + AMP + diphosphate
- ArgS, Arginyl-tRNA synthetase (COG0018; EC 6.1.1.19): BES08_RS16520 (WP_069708960.1, 582 aa)
  tRNA(Arg) + L-arginine + ATP = L-arginyl-tRNA(Arg) + AMP + diphosphate
- AspS, Aspartyl-tRNA synthetase (COG0173; EC 6.1.1.12): BES08_RS07390 (WP_069707998.1, 602 aa)
  tRNA(Asp) + L-aspartate + ATP = L-aspartyl-tRNA(Asp) + AMP + diphosphate
- CysS, Cysteinyl-tRNA synthetase (COG0215; EC 6.1.1.16): BES08_RS05235 (WP_008830041.1, 487 aa)
  tRNA(Cys) + L-cysteine + ATP = L-cysteinyl-tRNA(Cys) + AMP + diphosphate
- GatA, Asp-tRNAAsn/Glu-tRNAGln amidotransferase A subunit or related amidase (COG0154; EC 6.3.5.7): BES08_RS00610 (WP_069707406.1, 451 aa), BES08_RS08360 (WP_069708078.1, 494 aa), BES08_RS08575 (WP_069708100.1, 484 aa), BES08_RS18895 (WP_008828981.1, 419 aa), BES08_RS19165 (WP_036525063.1, 586 aa), BES08_RS19310 (WP_008831653.1, 455 aa), BES08_RS19325 (WP_197524484.1, 412 aa), BES08_RS19435 (WP_008832389.1, 448 aa), BES08_RS21200 (WP_051587100.1, 376 aa)
  L-glutamyl-tRNA(Gln) + L-glutamine + ATP + H2O = L-glutaminyl-tRNA(Gln) + L-glutamate + ADP + phosphate + H(+)
- GatB, Asp-tRNAAsn/Glu-tRNAGln amidotransferase B subunit (COG0064): BES08_RS08345 (WP_069708076.1, 500 aa)
- GatC, Asp-tRNAAsn/Glu-tRNAGln amidotransferase C subunit (COG0721): BES08_RS08365 (WP_008832562.1, 100 aa)
- GlyS, Glycyl-tRNA synthetase beta subunit (COG0751; EC 6.1.1.14): BES08_RS03730 (WP_069707709.1, 746 aa)
  tRNA(Gly) + glycine + ATP = glycyl-tRNA(Gly) + AMP + diphosphate
- GlyQ, Glycyl-tRNA synthetase alpha subunit (COG0752; EC 6.1.1.14): BES08_RS03725 (WP_008831867.1, 300 aa)
  tRNA(Gly) + glycine + ATP = glycyl-tRNA(Gly) + AMP + diphosphate
- HisS, Histidyl-tRNA synthetase (COG0124; EC 6.1.1.21): BES08_RS12610 (WP_069708508.1, 414 aa)
  tRNA(His) + L-histidine + ATP = L-histidyl-tRNA(His) + AMP + diphosphate + H(+)
- IleS, Isoleucyl-tRNA synthetase (COG0060; EC 6.1.1.5): BES08_RS13430 (WP_069708600.1, 993 aa)
  tRNA(Ile) + L-isoleucine + ATP = L-isoleucyl-tRNA(Ile) + AMP + diphosphate
- LeuS, Leucyl-tRNA synthetase (COG0495; EC 6.1.1.4): BES08_RS13200 (WP_008831530.1, 839 aa)
  tRNA(Leu) + L-leucine + ATP = L-leucyl-tRNA(Leu) + AMP + diphosphate
- LysS, Lysyl-tRNA synthetase (class I) (COG1384; EC 6.1.1.6): BES08_RS02950 (WP_069707685.1, 531 aa)
  tRNA(Lys) + L-lysine + ATP = L-lysyl-tRNA(Lys) + AMP + diphosphate
- MetG, Methionyl-tRNA synthetase (COG0143; EC 6.1.1.10): BES08_RS04205 (WP_036524786.1, 519 aa)
  tRNA(Met) + L-methionine + ATP = L-methionyl-tRNA(Met) + AMP + diphosphate
- PheS, Phenylalanyl-tRNA synthetase alpha subunit (COG0016; EC 6.1.1.20): BES08_RS15350 (WP_037518961.1, 362 aa)
  tRNA(Phe) + L-phenylalanine + ATP = L-phenylalanyl-tRNA(Phe) + AMP + diphosphate + H(+)
- PheT, Phenylalanyl-tRNA synthetase beta subunit (COG0072; EC 6.1.1.20): BES08_RS15345 (WP_069708827.1, 796 aa)
  tRNA(Phe) + L-phenylalanine + ATP = L-phenylalanyl-tRNA(Phe) + AMP + diphosphate + H(+)
- ProS, Prolyl-tRNA synthetase (COG0442; EC 6.1.1.15): BES08_RS03955 (WP_008832730.1, 515 aa)
  tRNA(Pro) + L-proline + ATP = L-prolyl-tRNA(Pro) + AMP + diphosphate
- SerS, Seryl-tRNA synthetase (COG0172; EC 6.1.1.11): BES08_RS08665 (WP_069708110.1, 426 aa)
  (1) tRNA(Ser) + L-serine + ATP = L-seryl-tRNA(Ser) + AMP + diphosphate + H(+). (2) tRNA(Sec) + L-serine + ATP = L-seryl-tRNA(Sec) + AMP + diphosphate + H(+)
- TrpS, Tryptophanyl-tRNA synthetase (COG0180; EC 6.1.1.2): BES08_RS10405 (WP_008833119.1, 339 aa)
  tRNA(Trp) + L-tryptophan + ATP = L-tryptophyl-tRNA(Trp) + AMP + diphosphate + H(+)
- TyrS, Tyrosyl-tRNA synthetase (COG0162; EC 6.1.1.1): BES08_RS03780 (WP_069707711.1, 409 aa)
  tRNA(Tyr) + L-tyrosine + ATP = L-tyrosyl-tRNA(Tyr) + AMP + diphosphate + H(+)
- ThrS, Threonyl-tRNA synthetase (COG0441; EC 6.1.1.3): BES08_RS12795 (WP_069708528.1, 664 aa)
  tRNA(Thr) + L-threonine + ATP = L-threonyl-tRNA(Thr) + AMP + diphosphate + H(+)
- ValS, Valyl-tRNA synthetase (COG0525; EC 6.1.1.9): BES08_RS08445 (WP_069708088.1, 896 aa)
  tRNA(Val) + L-valine + ATP = L-valyl-tRNA(Val) + AMP + diphosphate
Not found in this genome: AsnS (COG0017), GRS1 (COG0423), LysU (COG1190), SepRS (COG2024)
